Oxidative phosphorylation in Geodermatophilus obscurus

Class: Energy metabolism. Proteins placed by automatic annotation (unreviewed entries).

Member: cytochrome-c oxidase (EC 7.1.1.9). Genes: SAMN05660359_01194 (A0A1I5E004)
  4 Fe(II)-[cytochrome c] + O2 + 8 H(+)(in) = 4 Fe(III)-[cytochrome c] + 2 H2O + 4 H(+)(out) [RHEA:11436]
